# Chloroalkane and chloroalkene degradation - Marivivens sp. JLT3646
KEGG pathway don00625
Organism: Marivivens sp. JLT3646 (Prokaryotes > Bacteria > Alphaproteobacteria > Marivivens)
Derived from the reference map by orthology, which does not show that the pathway is active here.
Class: Metabolism > Xenobiotics biodegradation and metabolism

Reactions:
2-Chloroethanol => Chloroacetaldehyde. 2-Chloroethanol + 2 Ferricytochrome c <=> Chloroacetaldehyde + 2 Ferrocytochrome c + 2 H+ (R05285, EC 1.1.2.8). Catalysed by alcohol dehydrogenase (cytochrome c): BSK21_13770.
Chloroacetaldehyde => Chloroacetic acid. Chloroacetaldehyde + NAD+ + H2O <=> Chloroacetic acid + NADH + H+ (R05286, EC 1.2.1.3). Catalysed by aldehyde dehydrogenase (NAD+): BSK21_00035, BSK21_11095.
Chloroacetic acid => Glycolate. Chloroacetic acid + H2O <=> Glycolate + Hydrochloric acid (R05287, EC 3.8.1.2). Catalysed by 2-haloacid dehalogenase: BSK21_12230.
trans-3-Chloro-2-propene-1-ol => trans-3-Chloroallyl aldehyde. trans-3-Chloro-2-propene-1-ol + NAD+ <=> trans-3-Chloroallyl aldehyde + NADH + H+ (R05233, EC 1.1.1.1). Catalysed by S-(hydroxymethyl)glutathione dehydrogenase / alcohol dehydrogenase: BSK21_13035.
trans-3-Chloroallyl aldehyde => trans-3-Chloroacrylic acid. trans-3-Chloroallyl aldehyde + H2O <=> trans-3-Chloroacrylic acid + 2 H+ (R05237, EC 1.2.1.3). Catalysed by aldehyde dehydrogenase (NAD+): BSK21_00035, BSK21_11095.
cis-3-Chloro-2-propene-1-ol => cis-3-Chloroallyl aldehyde. cis-3-Chloro-2-propene-1-ol + NAD+ <=> cis-3-Chloroallyl aldehyde + NADH + H+ (R05234, EC 1.1.1.1). Catalysed by S-(hydroxymethyl)glutathione dehydrogenase / alcohol dehydrogenase: BSK21_13035.
cis-3-Chloroallyl aldehyde => cis-3-Chloroacrylic acid. cis-3-Chloroallyl aldehyde + H2O <=> cis-3-Chloroacrylic acid + 2 H+ (R05238, EC 1.2.1.3). Catalysed by aldehyde dehydrogenase (NAD+): BSK21_00035, BSK21_11095.
